A KEGG organism pathway
Organism: Oceanimonas pelagia (Prokaryotes > Bacteria > other Gammaproteobacteria > Oceanimonas)
Genes are placed on KEGG's reference pathway by orthology. The organism may not use every step.

Reaction sequence 1
1) Acetyl-CoA + Oxaloacetate <=> Citrate. Citrate + CoA <=> Acetyl-CoA + H2O + Oxaloacetate (R00351, EC 2.3.3.1, 2.3.3.5). Catalysed by citrate synthase: PU634_08370; 2-methylcitrate synthase: prpC (PU634_05735), prpC (PU634_07595).
2) Citrate <=> Isocitrate. Citrate <=> cis-Aconitate + H2O (R01325, EC 4.2.1.3). Catalysed by aconitate hydratase: acnA (PU634_09940); aconitate hydratase 2 / 2-methylisocitrate dehydratase: acnB (PU634_01605). Then: Isocitrate <=> cis-Aconitate + H2O (R01900, EC 4.2.1.3). Catalysed by aconitate hydratase: acnA; aconitate hydratase 2 / 2-methylisocitrate dehydratase: acnB. Alternatively: Citrate <=> Isocitrate (R01324, EC 4.2.1.3). Catalysed by aconitate hydratase: acnA; aconitate hydratase 2 / 2-methylisocitrate dehydratase: acnB.
3) Isocitrate => 2-Oxoglutarate. Isocitrate + NADP+ <=> Oxalosuccinate + NADPH + H+ (R01899, EC 1.1.1.42). Catalysed by isocitrate dehydrogenase: PU634_00445. Then: Oxalosuccinate <=> 2-Oxoglutarate + CO2 (R00268, EC 1.1.1.42). Catalysed by isocitrate dehydrogenase: PU634_00445. Alternatively: Isocitrate + NADP+ <=> 2-Oxoglutarate + CO2 + NADPH + H+ (R00267, EC 1.1.1.42). Catalysed by isocitrate dehydrogenase: PU634_00445. Alternatively: Isocitrate + NAD+ <=> 2-Oxoglutarate + CO2 + NADH + H+ (R00709, EC 1.1.1.41). Catalysed by isocitrate dehydrogenase (NAD+): PU634_03435.
4) 2-Oxoglutarate + Enzyme N6-(lipoyl)lysine => [Dihydrolipoyllysine-residue succinyltransferase] S-succinyldihydrolipoyllysine. 2-Oxoglutarate + Thiamin diphosphate <=> 3-Carboxy-1-hydroxypropyl-ThPP + CO2 (R00621, EC 1.2.4.2). Catalysed by 2-oxoglutarate dehydrogenase E1 component: sucA (PU634_08345). Then: 3-Carboxy-1-hydroxypropyl-ThPP + Enzyme N6-(lipoyl)lysine <=> [Dihydrolipoyllysine-residue succinyltransferase] S-succinyldihydrolipoyllysine + Thiamin diphosphate (R03316, EC 1.2.4.2). Catalysed by 2-oxoglutarate dehydrogenase E1 component: sucA. Alternatively: 2-Oxoglutarate + Enzyme N6-(lipoyl)lysine <=> [Dihydrolipoyllysine-residue succinyltransferase] S-succinyldihydrolipoyllysine + CO2 (R01700, EC 1.2.4.2). Catalysed by 2-oxoglutarate dehydrogenase E1 component: sucA.
5) [Dihydrolipoyllysine-residue succinyltransferase] S-succinyldihydrolipoyllysine <=> Succinyl-CoA + Enzyme N6-(dihydrolipoyl)lysine. Succinyl-CoA + Enzyme N6-(dihydrolipoyl)lysine <=> CoA + [Dihydrolipoyllysine-residue succinyltransferase] S-succinyldihydrolipoyllysine (R02570, EC 2.3.1.61). Catalysed by 2-oxoglutarate dehydrogenase E2 component (dihydrolipoamide succinyltransferase): odhB (PU634_08340).
6) Enzyme N6-(dihydrolipoyl)lysine <=> Enzyme N6-(lipoyl)lysine. Enzyme N6-(dihydrolipoyl)lysine + NAD+ <=> Enzyme N6-(lipoyl)lysine + NADH + H+ (R07618, EC 1.8.1.4). Catalysed by dihydrolipoyl dehydrogenase: lpdA (PU634_01585).
7) Succinyl-CoA <=> Succinate. ATP + Succinate + CoA <=> ADP + Orthophosphate + Succinyl-CoA (R00405, EC 6.2.1.5). Catalysed by succinyl-CoA synthetase alpha subunit: sucD (PU634_08330); succinyl-CoA synthetase beta subunit: sucC (PU634_08335).
8) Succinate <=> Fumarate. Quinone + Succinate <=> Hydroquinone + Fumarate (R02164, EC 1.3.5.1). Catalysed by succinate dehydrogenase flavoprotein subunit: sdhA (PU634_08355); succinate dehydrogenase iron-sulfur subunit: PU634_08350; succinate dehydrogenase cytochrome b subunit: sdhC (PU634_08365); succinate dehydrogenase membrane anchor subunit: sdhD (PU634_08360).
9) Fumarate <=> (S)-Malate. (S)-Malate <=> Fumarate + H2O (R01082, EC 4.2.1.2). Catalysed by fumarate hydratase, class I: PU634_07935; fumarate hydratase, class II: PU634_15035.
10) (S)-Malate <=> Oxaloacetate. (S)-Malate + NAD+ <=> Oxaloacetate + NADH + H+ (R00342, EC 1.1.1.37). Catalysed by malate dehydrogenase: mdh (PU634_01695).

Reaction sequence 2
1) Pyruvate + Thiamin diphosphate => 2-(alpha-Hydroxyethyl)thiamine diphosphate. Pyruvate + Thiamin diphosphate <=> 2-(alpha-Hydroxyethyl)thiamine diphosphate + CO2 (R00014, EC 1.2.4.1). Catalysed by pyruvate dehydrogenase E1 component: aceE (PU634_01575).
2) 2-(alpha-Hydroxyethyl)thiamine diphosphate + Enzyme N6-(lipoyl)lysine <=> [Dihydrolipoyllysine-residue acetyltransferase] S-acetyldihydrolipoyllysine + Thiamin diphosphate (R03270, EC 1.2.4.1). Catalysed by pyruvate dehydrogenase E1 component: aceE.
3) [Dihydrolipoyllysine-residue acetyltransferase] S-acetyldihydrolipoyllysine <=> Acetyl-CoA + Enzyme N6-(dihydrolipoyl)lysine. Acetyl-CoA + Enzyme N6-(dihydrolipoyl)lysine <=> CoA + [Dihydrolipoyllysine-residue acetyltransferase] S-acetyldihydrolipoyllysine (R02569, EC 2.3.1.12). Catalysed by pyruvate dehydrogenase E2 component (dihydrolipoyllysine-residue acetyltransferase): aceF (PU634_01580).
- Alternative to steps 1-3: Pyruvate => Acetyl-CoA. Pyruvate + CoA + NAD+ <=> Acetyl-CoA + CO2 + NADH + H+ (R00209, EC 1.2.1.104). Catalysed by pyruvate dehydrogenase E1 component: aceE; dihydrolipoyl dehydrogenase: lpdA; pyruvate dehydrogenase E2 component (dihydrolipoyllysine-residue acetyltransferase): aceF.
4) Enzyme N6-(dihydrolipoyl)lysine <=> Enzyme N6-(lipoyl)lysine. Reaction R07618 (lpdA), as in step 6 of reaction sequence 1.

Further reactions
- Oxaloacetate => Phosphoenolpyruvate. ATP + Oxaloacetate <=> ADP + Phosphoenolpyruvate + CO2 (R00341, EC 4.1.1.49). Catalysed by phosphoenolpyruvate carboxykinase (ATP): pckA (PU634_16975).

Compounds on the reference map, across all species
Pyruvate; Acetyl-CoA; 2-Oxoglutarate; Oxaloacetate; Succinate; Thiamin diphosphate; Phosphoenolpyruvate; Succinyl-CoA; Fumarate; (S)-Malate; Citrate; Isocitrate; cis-Aconitate; 2-(alpha-Hydroxyethyl)thiamine diphosphate; Oxalosuccinate; 3-Carboxy-1-hydroxypropyl-ThPP; Enzyme N6-(lipoyl)lysine; Enzyme N6-(dihydrolipoyl)lysine; [Dihydrolipoyllysine-residue succinyltransferase] S-succinyldihydrolipoyllysine; [Dihydrolipoyllysine-residue acetyltransferase] S-acetyldihydrolipoyllysine

This pathway is Citrate cycle (TCA cycle) - Oceanimonas pelagia.
KEGG pathway ope00020
Class: Metabolism > Carbohydrate metabolism

The citrate cycle (TCA cycle, Krebs cycle) is an important aerobic pathway for the final steps of the oxidation of carbohydrates and fatty acids. The cycle starts with acetyl-CoA, the activated form of acetate, derived from glycolysis and pyruvate oxidation for carbohydrates and from beta oxidation of fatty acids. The two-carbon acetyl group in acetyl-CoA is transferred to the four-carbon compound of oxaloacetate to form the six-carbon compound of citrate. In a series of reactions two carbons in citrate are oxidized to CO2 and the reaction pathway supplies NADH for use in the oxidative phosphorylation and other metabolic processes. The pathway also supplies important precursor metabolites including 2-oxoglutarate. At the end of the cycle the remaining four-carbon part is transformed back to oxaloacetate. According to the genome sequence data, many organisms seem to lack genes for the full cycle, but contain genes for specific segments.

Modules complete in this genome
- Citrate cycle, first carbon oxidation, oxaloacetate => 2-oxoglutarate (M00010)
- Citrate cycle, second carbon oxidation, 2-oxoglutarate => oxaloacetate (M00011)
- Gluconeogenesis, oxaloacetate => fructose-6P (M00003)
- Citrate cycle (TCA cycle, Krebs cycle) (M00009)
- Pyruvate oxidation, pyruvate => acetyl-CoA (M00307)
- Methylcitrate cycle (M00982)

Related pathways
- Glycolysis / Gluconeogenesis; Fatty acid biosynthesis; Fatty acid degradation; Oxidative phosphorylation; Arginine biosynthesis; Alanine, aspartate and glutamate metabolism; Valine, leucine and isoleucine degradation; Tyrosine metabolism; D-Amino acid metabolism; Glyoxylate and dicarboxylate metabolism
